Organism: Setaria viridis
Source: MapMan bin assignment (PLAZA 5.0)

Biosynthesis (20):
- LOC117855415 (indole-3-pyruvate monooxygenase YUCCA2)
- LOC117856658 (amidase 1)
- LOC117856656 (amidase 1)
- LOC117863125 (probable indole-3-pyruvate monooxygenase YUCCA5)
- LOC117855065 (tryptophan aminotransferase-related protein 2)
- LOC117855769 (probable indole-3-pyruvate monooxygenase YUCCA10)
- LOC117834609 (probable indole-3-pyruvate monooxygenase YUCCA10)
- LOC117864886 (probable indole-3-pyruvate monooxygenase YUCCA11)
- LOC117834601 (probable indole-3-pyruvate monooxygenase YUCCA10)
- LOC117855837 (indole-3-pyruvate monooxygenase YUCCA4)
- LOC117846624 (probable indole-3-pyruvate monooxygenase YUCCA5)
- LOC117836728 (indole-3-pyruvate monooxygenase YUCCA8)
- LOC117855568 (indole-3-pyruvate monooxygenase YUCCA1)
- LOC117855329 (probable indole-3-pyruvate monooxygenase YUCCA10)
- LOC117855726 (probable indole-3-pyruvate monooxygenase YUCCA10)
- Sevir.5G042500
- LOC117847920 (indole-3-pyruvate monooxygenase YUCCA1)
- LOC117848362 (tryptophan aminotransferase-related protein 1)
- LOC117834607 (probable indole-3-pyruvate monooxygenase YUCCA10)
- LOC117850582 (tryptophan aminotransferase-related protein 1)

Perception and signal transduction (43):
LOC117833436, LOC117834303, LOC117835693, LOC117836540, LOC117836863, LOC117837414, LOC117838933, LOC117839226, LOC117840049, LOC117840552, LOC117841458, LOC117841575, LOC117842245, LOC117846157, LOC117847103, LOC117848250, LOC117848271, LOC117848474, LOC117848902, LOC117850136, LOC117850263, LOC117850501, LOC117850956, LOC117851610, LOC117851997,
LOC117852872, LOC117853183, LOC117853870, LOC117857805, LOC117857829, LOC117857966, LOC117858118, LOC117858376, LOC117858511, LOC117860442, LOC117860449, LOC117860659, LOC117860927, LOC117862911, LOC117863438, LOC117864434, LOC117866341, Sevir.6G117432

Conjugation and degradation (12):
LOC117854842, LOC117864929, LOC117863925, LOC117856722, LOC117833761, LOC117865264, LOC117847056, LOC117850524, LOC117835940, LOC117842045, LOC117834712, LOC117862808

Transport (28):
- LOC117836581 (protein kinase PINOID)
- LOC117837799 (auxin efflux carrier component 1a)
- LOC117841985 (protein PIN-LIKES 7)
- LOC117843320 (probable auxin efflux carrier component 5b)
- LOC117843484 (auxin transport protein BIG)
- LOC117845675 (protein PIN-LIKES 3)
- LOC117847808 (protein kinase PINOID)
- LOC117848053 (probable auxin efflux carrier component 3b)
- LOC117848253 (probable auxin efflux carrier component 5a)
- LOC117851751 (auxin efflux carrier component 2)
- LOC117854096 (probable auxin efflux carrier component 1c)
- LOC117854543 (protein kinase PINOID 2)
- LOC117854797 (auxin efflux carrier component 3a)
- LOC117855930 (probable auxin efflux carrier component 9)
- LOC117857976 (probable auxin efflux carrier component 5a)
- LOC117858309 (protein PIN-LIKES 6)
- LOC117860117 (probable auxin efflux carrier component 5c)
- LOC117861182 (protein PIN-LIKES 2)
- LOC117862587 (probable auxin efflux carrier component 1b)
- LOC117863860 (ABC transporter B family member 19)
- LOC117864061 (ABC transporter B family member 19)
- LOC117865538 (probable auxin efflux carrier component 5a)
- LOC117866481 (probable auxin efflux carrier component 1b)
- LOC140222731 (probable auxin efflux carrier component 8)
- Sevir.2G266166
- Sevir.2G266232
- Sevir.2G276500
- Sevir.9G559200

MapMan bin: Phytohormone action > auxin
Identifier: 11.2
Parent bin: Phytohormone action
Child terms with annotated genes: Phytohormone action > auxin > biosynthesis (20); Phytohormone action > auxin > perception and signal transduction (43); Phytohormone action > auxin > conjugation and degradation (12); Phytohormone action > auxin > transport (28)
